Retinol metabolism in Bacteroides propionicigenes
Subsystem of 2834112.3 (emmamglass/ProbioticsAndWomensHealth), a genome-scale metabolic model of Bacteroides propionicigenes. It holds 3 reactions and 2 genes.
The model file names no subsystems; reactions are grouped by the subsystem or pathway that their identifiers have in BiGG, VMH, KEGG or MetaCyc, so a group may be only a fragment of its pathway.
Gene identifiers with a prefix, such as bvu:BVU_1966, appear to be sequence matches in KEGG and can belong to other species.

reaction | equation | compartment | EC | gene rule | PMID
rxn11894 | 9-cis-Retinol + NADP <-> 9-cis-Retinal + NADPH + H+ | cytosol | 1.1.1.- | bvu:BVU_1966 | -
Retinol: Nadp+ Oxidoreductase | Retinol + NADP <-> Retinal + NADPH + H+ | cytosol | 1.1.1.-, 1.1.1.300 | bvu:BVU_1966 | -
Retinol Dehydrogenase | NAD + Retinol <-> NADH + H+ + Retinal | cytosol | 1.1.1.1, 1.1.1.105 | bfr:BF1290 | -